Pathway: Peroxisome - Bacillus zhangzhouensis
KEGG pathway bzh04146
Organism: Bacillus zhangzhouensis (Prokaryotes > Bacteria > Bacilli > Bacillus)
The steps and any description are KEGG's general ones. This genome's genes are matched to them by orthology.
Only part of this genome's gene assignments is listed here.
Class: Cellular Processes > Transport and catabolism

Genes
- icd (NF868_11960): NADP-dependent isocitrate dehydrogenase [K00031; EC 1.1.1.42]
- NF868_04445: fatty acid--CoA ligase family protein [K01897; EC 6.2.1.3]
- NF868_11750: AMP-binding protein [K01897; EC 6.2.1.3]
- NF868_04030: catalase [K03781; EC 1.11.1.6]
- NF868_08350: superoxide dismutase [K04564; EC 1.15.1.1]
- sodA (NF868_10165): superoxide dismutase SodA [K04564; EC 1.15.1.1]
- NF868_08380: superoxide dismutase family protein [K04565; EC 1.15.1.1]
